LPS lipid A biosynthesis in Parapedobacter composti

Class: Bacterial outer membrane biogenesis. Proteins placed by automatic annotation (unreviewed entries).

Member: UDP-3-O-(3-hydroxymyristoyl)glucosamine N-acyltransferase (EC 2.3.1.191). Genes: lpxD (SAMN05421747_103120, A0A1I1FRY8)
  a UDP-3-O-[(3R)-3-hydroxyacyl]-alpha-D-glucosamine + a (3R)-hydroxyacyl-[ACP] = a UDP-2-N,3-O-bis[(3R)-3-hydroxyacyl]-alpha-D-glucosamine + holo-[ACP] + H(+) [RHEA:53836]
